Organism: Solanum tuberosum
Source: MapMan bin assignment (PLAZA 5.0)

Genes assigned to this bin (1):
- LOC102593118 (LRR receptor-like serine/threonine-protein kinase FLS2)

MapMan bin: External stimuli response > pathogen > pattern-triggered immunity (PTI) network > bacterial elicitor response > FLS2-BAK1 flagellin receptor complex > flagellin receptor protein kinase component (FLS2)
Identifier: 26.9.1.1.1.1
Parent bin: External stimuli response > pathogen > pattern-triggered immunity (PTI) network > bacterial elicitor response > FLS2-BAK1 flagellin receptor complex
